Organism: Mus musculus (translated from human by orthology)
Evidence: text mining, prediction, high-throughput screens or automatic expansion of pathway diagrams; not curated as such by hand

Text-mined or predicted regulation:
- Gsk3b (Glycogen synthase kinase-3 beta) acts on [this gene product] [NetworKIN; PMID 17570479]
- Transcription factors without a cited paper, each regulates transcription of [this gene product]: Cebpa, Ctcf, E2f4, Ets1, Foxa1, Gata3, Stat1, Tfap2c [PAZAR, DoRothEA confidence D]; Glyr1 [ReMap, DoRothEA confidence D]
- Phosphorylation at Ser992 by Gsk3b [KEA; PMID 17570479]

Target: Med14
Identifier: A2ABV5
Protein name: Mediator of RNA polymerase II transcription subunit 14